DUMP biosynthesis in Pandoraea aquatica

Class: Pyrimidine metabolism. Proteins placed by automatic annotation (unreviewed entries).

Sub-pathway: dUMP from dCTP (dUTP route)
Step 1 of 2: dCTP deaminase (EC 3.5.4.13). Genes: dcd_1 (PAQ31011_04075, A0A5E4XRK5)
  dCTP + H2O + H(+) = dUTP + NH4(+) [RHEA:22680]
Step 2 of 2: dUTP diphosphatase (EC 3.6.1.23). Genes: dut (PAQ31011_02718, A0A5E4VMZ1)
  dUTP + H2O = dUMP + diphosphate + H(+) [RHEA:10248]
